Alpha-ribazole biosynthesis in Labilibaculum manganireducens

Class: Nucleoside biosynthesis. Proteins placed by automatic annotation (unreviewed entries).

Sub-pathway: alpha-ribazole from 5,6-dimethylbenzimidazole
Step 1 of 2: nicotinate-nucleotide--dimethylbenzimidazole phosphoribosyltransferase (EC 2.4.2.21). Genes: cobT (BZG01_09420, A0A2N3I9M4), cobT (BZG01_09415, A0A2N3I9S6)
  5,6-dimethylbenzimidazole + nicotinate beta-D-ribonucleotide = alpha-ribazole 5'-phosphate + nicotinate + H(+) [RHEA:11196]
